L-proline biosynthesis in Corticimicrobacter populi

Class: Amino-acid biosynthesis. Proteins placed by automatic annotation (unreviewed entries).

Sub-pathway: L-glutamate 5-semialdehyde from L-glutamate
Step 1 of 2: glutamate 5-kinase (EC 2.7.2.11). Genes: proB (DD235_06485, A0A2V1JYJ4)
  L-glutamate + ATP = L-glutamyl 5-phosphate + ADP [RHEA:14877]
Step 2 of 2: glutamate-5-semialdehyde dehydrogenase (EC 1.2.1.41). Genes: proA (DD235_11505, A0A2V1JYH5)
  L-glutamate 5-semialdehyde + phosphate + NADP(+) = L-glutamyl 5-phosphate + NADPH + H(+) [RHEA:19541]

Sub-pathway: L-proline from L-glutamate 5-semialdehyde
Step 1 of 1: pyrroline-5-carboxylate reductase (EC 1.5.1.2). Genes: proC (DD235_04305, A0A2V1K2Q3)
  L-proline + NADP(+) = (S)-1-pyrroline-5-carboxylate + NADPH + 2 H(+) [RHEA:14109]
  L-proline + NAD(+) = (S)-1-pyrroline-5-carboxylate + NADH + 2 H(+) [RHEA:14105]
